Organism: Roseovarius mucosus. Proteins placed by automatic annotation (unreviewed entries).

Sub-pathway: AMP from ADP
Step 1 of 1: adenylate kinase (EC 2.7.4.3). Genes: adk (ROSMUCSMR3_01968, A0A1V0RNT5), adk (ROSMUCSMR3_02644, A0A1V0RQQ9)
  AMP + ATP = 2 ADP [RHEA:12973]

Sub-pathway: AMP from adenine
Step 1 of 1: adenine phosphoribosyltransferase (EC 2.4.2.7). Genes: apt (ROSMUCSMR3_03863, A0A1V0RU64)
  AMP + diphosphate = 5-phospho-alpha-D-ribose 1-diphosphate + adenine [RHEA:16609]

Pathway: AMP biosynthesis via salvage pathway (purine metabolism) in Roseovarius mucosus.
